Organism: Zea mays Oh43
Source: MaizeGDB_E2P2_Oh43 E2P2 pathway table (computationally predicted pathway/genome database)

Reaction steps:
1. L-tyrosine + 2-oxoglutarate <=> 3-(4-hydroxyphenyl)pyruvate + L-glutamate (EC 2.6.1.1, 2.6.1.57, 2.6.1.5, 2.6.1.27)
   enzyme: aspartate transaminase, encoded by Zm00039ab123120, Zm00039ab123660, Zm00039ab139020, Zm00039ab287420, Zm00039ab289050, Zm00039ab343710, Zm00039ab344050
2. 3-(4-hydroxyphenyl)pyruvate + NADH + H+ => (R+)-3-(4-hydroxyphenyl)lactate + NAD+ (EC 1.1.1.110)
   no enzyme is linked to this step in the database
3. (E)-4-coumaroyl-CoA + (R+)-3-(4-hydroxyphenyl)lactate <=> 4-coumarate + (R)-3-(4-hydroxyphenyl)lactoyl-CoA (EC 2.8.3.17)
   no enzyme is linked to this step in the database
4. 4-coumarate + H2O => 4-hydroxybenzaldehyde + acetate (EC 3.7.1)
   no enzyme is linked to this step in the database
5. 4-hydroxybenzaldehyde + NAD+ + H2O => 4-hydroxybenzoate + NADH + 2 H+ (EC 1.2.1.64)
   no enzyme is linked to this step in the database

Genes (7): Zm00039ab123120, Zm00039ab123660, Zm00039ab139020, Zm00039ab287420, Zm00039ab289050, Zm00039ab343710, Zm00039ab344050

Pathway name: 4-hydroxybenzoate biosynthesis I (eukaryotes)

Identifier: PWY-5754
Synonyms: p-hydroxybenzoate biosynthesis I (eukaryotes)
Pathway class: 4-Hydroxybenzoate Biosynthesis
Linked pathways: 4-hydroxybenzoate -> ubiquinol-6 biosynthesis from 4-hydroxybenzoate (eukaryotic); chorismate -> chorismate biosynthesis I
Evidence in the reference record: computational
